Dimethylallyl diphosphate biosynthesis in Streptomyces gardneri

Class: Isoprenoid biosynthesis. Proteins placed by automatic annotation (unreviewed entries).

Sub-pathway: dimethylallyl diphosphate from (2E)-4-hydroxy-3-methylbutenyl diphosphate
Step 1 of 1: 4-hydroxy-3-methylbut-2-enyl diphosphate reductase (EC 1.17.7.4). Genes: ispH (SGA01_80160, A0A4Y3RWV4)
  dimethylallyl diphosphate + 2 oxidized [2Fe-2S]-[ferredoxin] + H2O = (2E)-4-hydroxy-3-methylbut-2-enyl diphosphate + 2 reduced [2Fe-2S]-[ferredoxin] + 2 H(+) [RHEA:24825]
  isopentenyl diphosphate + 2 oxidized [2Fe-2S]-[ferredoxin] + H2O = (2E)-4-hydroxy-3-methylbut-2-enyl diphosphate + 2 reduced [2Fe-2S]-[ferredoxin] + 2 H(+) [RHEA:24488]

Sub-pathway: dimethylallyl diphosphate from isopentenyl diphosphate
Step 1 of 1: isopentenyl-diphosphate Delta-isomerase (EC 5.3.3.2). Genes: idi (SGA01_52610, A0A4Y3RPM6)
  isopentenyl diphosphate = dimethylallyl diphosphate [RHEA:23284]
